Pyruvate metabolism in Archangium gephyra DSM 2261
Subsystem of EMBL GEMs Archangium gephyra DSM 2261, a genome-scale metabolic model of Archangium gephyra DSM 2261. It holds 9 reactions and 11 genes.
The model file names no subsystems; reactions are grouped by the subsystem or pathway that their identifiers have in BiGG, VMH, KEGG or MetaCyc, so a group may be only a fragment of its pathway.

reaction | equation | compartment | EC | gene rule | PMID
Acetyl-CoA synthetase | Acetate + ATP + CoA → Acetyl-CoA + AMP + Diphosphate | cytosol | 6.2.1.1 | WP_047855715.1 or WP_047859985.1 | -
Succinyl-CoA:acetate CoA transferase | Acetate + Succinyl-CoA ⇌ Acetyl-CoA + Succinate | cytosol | 2.8.3.18 | WP_047862643.1 | -
Aldose reductase (acetol) | Acetol + H+ + NADPH → (S)-Propane-1,2-diol + NADP+ | cytosol | - | - | -
D-Lactaldehyde NAD+ oxidoreductase (glutathione-formylating) | Reduced glutathione + D-Lactaldehyde + NAD+ ⇌ H+ + (R)-S-Lactoylglutathione + NADH | cytosol | - | WP_047855143.1 | -
Sodium transport out via ABC system | ATP [cytosol] + H2O [cytosol] + Sodium [cytosol] → ADP [cytosol] + H+ [cytosol] + Phosphate [cytosol] + Sodium [extracellular space] | several | 3.6.3.15, 3.6.3.7 | WP_047860828.1 and WP_075336078.1 | -
Pyruvate flavodoxin oxidoreductase | CoA + H+ + Pyruvate + Flavodoxin (oxidized) - obsolete → Acetyl-CoA + CO2 + Flavodoxin (reduced) - obsolete | cytosol | 1.2.7.-, 1.2.7.1 | WP_047853939.1 and WP_053066680.1 | -
Pyruvate Oxidase (2) | H+ + H2O + 1.5 O2 + Phosphate + Pyruvate → Acetyl phosphate + CO2 + 2 Hydrogen peroxide | cytosol | - | - | -
Alcohol dehydrogenase  reverse rxn  acetaldehyde   ethanol | Acetaldehyde + H+ + NADH → Ethanol + NAD+ | cytosol | 1.1.1.71 | WP_047859703.1 | -
Alcohol dehydrogenase (ethanol) | Ethanol + NAD+ ⇌ Acetaldehyde + H+ + NADH | cytosol | 1.1.1.71 | WP_047855143.1 or WP_047855335.1 or WP_047859395.1 or WP_047859703.1 | -